propane degradation I in Penicillium solitum
Subsystem of Psolitum (Penicillium-GEMs), a genome-scale metabolic model of Penicillium solitum. It holds 3 reactions and 9 genes.
The model file names no subsystems; reactions are grouped by the subsystem or pathway that their identifiers have in BiGG, VMH, KEGG or MetaCyc, so a group may be only a fragment of its pathway.

1. no name ENZRXN-24720 (RXN-17571)
   NAD+ + propan-2-ol -> H+ + NADH + acetone  (CCO-CYTOSOL)
   Genes: PENSP10T00000004451 or PENSP10T00000004467 or PENSP10T00000008478 or PENSP10T00000011903

2. no name ENZRXN-24722 (RXN-17567)
   NADPH + acetone + oxygen + H+ -> NADP+ + H2O + methyl acetate  (CCO-CYTOSOL)
   Genes: PENSP10T00000000112 or PENSP10T00000002378 or PENSP10T00000008414

3. no name ENZRXN-24723 (RXN-17572)
   methyl acetate + H2O -> methanol + acetate + H+  (CCO-CYTOSOL)
   Genes: PENSP10T00000003657 or PENSP10T00000005145

Genes: PENSP10T00000003657, PENSP10T00000005145, PENSP10T00000004451, PENSP10T00000004467, PENSP10T00000008478, PENSP10T00000011903, PENSP10T00000000112, PENSP10T00000002378, PENSP10T00000008414